A KEGG organism pathway
Organism: Deinococcus psychrotolerans (Prokaryotes > Bacteria > Deinococcota > Deinococcus)
Genes are placed on KEGG's reference pathway by orthology. The organism may not use every step.

Reaction sequence 1:
1) L-Glutamate => L-Glutamyl 5-phosphate. ATP + L-Glutamate <=> ADP + L-Glutamyl 5-phosphate (R00239, EC 2.7.2.11). Catalysed by glutamate 5-kinase: EHF33_04770.
2) L-Glutamyl 5-phosphate => L-Glutamate 5-semialdehyde. L-Glutamate 5-semialdehyde + Orthophosphate + NADP+ <=> L-Glutamyl 5-phosphate + NADPH + H+ (R03313, EC 1.2.1.41). Catalysed by glutamate-5-semialdehyde dehydrogenase: EHF33_02325.
3) L-Glutamate 5-semialdehyde <=> (S)-1-Pyrroline-5-carboxylate. L-Glutamate 5-semialdehyde <=> (S)-1-Pyrroline-5-carboxylate + H2O (R03314). Non-enzymatic.
4) (S)-1-Pyrroline-5-carboxylate <=> L-Proline. L-Proline + NADP+ <=> (S)-1-Pyrroline-5-carboxylate + NADPH + H+ (R01251, EC 1.5.1.2). Catalysed by pyrroline-5-carboxylate reductase: proC (EHF33_00100).

Reaction sequence 2:
1) L-Proline => (S)-1-Pyrroline-5-carboxylate. L-Proline + Quinone <=> (S)-1-Pyrroline-5-carboxylate + Hydroquinone (R01253, EC 1.5.5.2). Catalysed by proline dehydrogenase: EHF33_00535.
2) (S)-1-Pyrroline-5-carboxylate <=> L-Glutamate 5-semialdehyde. L-Glutamate 5-semialdehyde <=> (S)-1-Pyrroline-5-carboxylate + H2O (R03314). Non-enzymatic.
3) L-Glutamate 5-semialdehyde => L-Glutamate. L-Glutamate 5-semialdehyde + NADP+ + H2O <=> L-Glutamate + NADPH + H+ (R13148, EC 1.2.1.88). Catalysed by 1-pyrroline-5-carboxylate dehydrogenase: pruA (EHF33_00525).

Reaction sequence 3 (genes listed for only part of it):
1) L-Arginine => Agmatine. L-Arginine <=> Agmatine + CO2 (R00566, EC 4.1.1.19). Catalysed by arginine decarboxylase: EHF33_01380.
2) Agmatine => Putrescine. Agmatine + H2O <=> Putrescine + Urea (R01157, EC 3.5.3.11). Catalysed by agmatinase: EHF33_17315.
3) New starting compound: S-Adenosyl-L-methionine => S-Adenosylmethioninamine. Reaction R00178. No gene is listed for this step.
4) S-Adenosylmethioninamine + Putrescine => Spermidine. Reaction R01920. No gene is listed for this step.

Further reactions:
* (S)-1-Pyrroline-5-carboxylate <=> L-Proline. L-Proline + NAD+ <=> (S)-1-Pyrroline-5-carboxylate + NADH + H+ (R01248, EC 1.5.1.2). Catalysed by pyrroline-5-carboxylate reductase: proC.
* L-Arginine => L-Ornithine. L-Arginine + H2O <=> L-Ornithine + Urea (R00551, EC 3.5.3.1). Catalysed by arginase: rocF (EHF33_04020).
* 4-Guanidinobutanamide => 4-Guanidinobutanoate. 4-Guanidinobutanamide + H2O <=> 4-Guanidinobutanoate + Ammonia (R03180, EC 3.5.1.4). Catalysed by amidase: EHF33_05330, EHF33_08405.
* Agmatine => N-Carbamoylputrescine. Agmatine + H2O <=> N-Carbamoylputrescine + Ammonia (R01416, EC 3.5.3.12). Catalysed by agmatine deiminase: EHF33_11340.
* N-Carbamoylputrescine => Putrescine. N-Carbamoylputrescine + H2O <=> Putrescine + CO2 + Ammonia (R01152, EC 3.5.1.53). Catalysed by N-carbamoylputrescine amidase: aguB (EHF33_11330).
* Agmatine => N1-[(S)-3-amino-3-carboxypropyl]agmatine. N1-[(S)-3-amino-3-carboxypropyl]agmatine + NADP+ + H2O <=> Agmatine + L-Aspartate 4-semialdehyde + NADPH + H+ (R13291, EC 1.5.1.55). Catalysed by carboxyaminopropylagmatine dehydrogenase: EHF33_06870.
* N1-[(S)-3-amino-3-carboxypropyl]agmatine => N1-(3-Aminopropyl)agmatine. N1-[(S)-3-amino-3-carboxypropyl]agmatine <=> N1-(3-Aminopropyl)agmatine + CO2 (R13284, EC 4.1.1.127). Catalysed by carboxyaminopropylagmatine decarboxylase: nspC (EHF33_02310).
* Creatinine <=> Creatine. Creatinine + H2O <=> Creatine (R01884, EC 3.5.2.10). Catalysed by creatinine amidohydrolase: EHF33_18410.
* L-Glutamate 5-semialdehyde => L-Glutamate. L-Glutamate 5-semialdehyde + NAD+ + H2O <=> L-Glutamate + NADH + H+ (R00245, EC 1.2.1.88). Catalysed by 1-pyrroline-5-carboxylate dehydrogenase: pruA.
* (S)-1-Pyrroline-5-carboxylate => L-Glutamate. (S)-1-Pyrroline-5-carboxylate + NAD+ + 2 H2O <=> L-Glutamate + NADH + H+ (R00707, EC 1.2.1.88). Catalysed by 1-pyrroline-5-carboxylate dehydrogenase: pruA.
* L-1-Pyrroline-3-hydroxy-5-carboxylate => Hydroxyproline. Hydroxyproline + NAD+ <=> L-1-Pyrroline-3-hydroxy-5-carboxylate + NADH + H+ (R03291, EC 1.5.1.2). Catalysed by pyrroline-5-carboxylate reductase: proC.
* L-1-Pyrroline-3-hydroxy-5-carboxylate => Hydroxyproline. Hydroxyproline + NADP+ <=> L-1-Pyrroline-3-hydroxy-5-carboxylate + NADPH + H+ (R03293, EC 1.5.1.2). Catalysed by pyrroline-5-carboxylate reductase: proC.
* L-4-Hydroxyglutamate semialdehyde => L-erythro-4-Hydroxyglutamate. L-erythro-4-Hydroxyglutamate + NADH + H+ <=> L-4-Hydroxyglutamate semialdehyde + NAD+ + H2O (R05051, EC 1.2.1.88). Catalysed by 1-pyrroline-5-carboxylate dehydrogenase: pruA.
* L-erythro-4-Hydroxyglutamate => (4R)-4-Hydroxy-2-oxoglutarate. L-erythro-4-Hydroxyglutamate + 2-Oxoglutarate <=> (4R)-4-Hydroxy-2-oxoglutarate + L-Glutamate (R05052, EC 2.6.1.1). Catalysed by aspartate aminotransferase: EHF33_04780.
* L-1-Pyrroline-3-hydroxy-5-carboxylate => L-erythro-4-Hydroxyglutamate. L-1-Pyrroline-3-hydroxy-5-carboxylate + NAD+ + 2 H2O <=> L-erythro-4-Hydroxyglutamate + NADH + H+ (R04444, EC 1.2.1.88). Catalysed by 1-pyrroline-5-carboxylate dehydrogenase: pruA.
* L-1-Pyrroline-3-hydroxy-5-carboxylate => L-erythro-4-Hydroxyglutamate. L-1-Pyrroline-3-hydroxy-5-carboxylate + NADP+ + 2 H2O <=> L-erythro-4-Hydroxyglutamate + NADPH + H+ (R04445, EC 1.2.1.88). Catalysed by 1-pyrroline-5-carboxylate dehydrogenase: pruA.
* Peptide => L-Proline. Peptide + H2O <=> L-Proline + Peptide (R00135, EC 3.4.11.5). Catalysed by proline iminopeptidase: EHF33_08810, EHF33_18595.

The pathway described above: Arginine and proline metabolism - Deinococcus psychrotolerans
KEGG pathway dph00330
Class: Metabolism > Amino acid metabolism

Modules complete in this genome:
* Proline biosynthesis, glutamate => proline (M00015)
* Proline degradation, proline => glutamate (M00970)
